A KEGG organism pathway
Organism: Candidatus Tachikawaea gelatinosa (Prokaryotes > Bacteria > Enterobacteria > Tachikawaea)
Projected from a reference pathway through KEGG orthologs, so not all of it need apply to this organism.
Only part of this genome's gene assignments is listed here.

[Reactions]
- L-Tyrosine <=> 3-(4-Hydroxyphenyl)pyruvate. L-Tyrosine + 2-Oxoglutarate <=> 3-(4-Hydroxyphenyl)pyruvate + L-Glutamate (R00734, EC 2.6.1.9). Catalysed by histidinol-phosphate aminotransferase: hisC (TGUWTKB_4800).

This pathway is Tyrosine metabolism - Candidatus Tachikawaea gelatinosa.
KEGG pathway sbw00350
Class: Metabolism > Amino acid metabolism
